Pyrimidine metabolism - Levilactobacillus acidifarinae DSM 19394
KEGG pathway lacd00240
Organism: Levilactobacillus acidifarinae DSM 19394
Genes are placed on KEGG's reference pathway by orthology. The organism may not use every step.
Only part of this genome's gene assignments is listed here.
Class: Metabolism > Nucleotide metabolism

Reactions
* (S)-Dihydroorotate <=> Orotate. (S)-Dihydroorotate + NAD+ <=> Orotate + H+ + NADH (R01869, EC 1.3.1.14). Catalysed by dihydroorotate dehydrogenase (NAD+) catalytic subunit: JCM15949_05680.
* Orotate + 5-Phospho-alpha-D-ribose 1-diphosphate <=> Orotidine 5'-phosphate. Orotidine 5'-phosphate + Diphosphate <=> Orotate + 5-Phospho-alpha-D-ribose 1-diphosphate (R01870, EC 2.4.2.10). Catalysed by orotate phosphoribosyltransferase: pyrE (JCM15949_02150).
* dTMP => dTDP. ATP + dTMP <=> ADP + dTDP (R02094, EC 2.7.4.9). Catalysed by dTMP kinase: tmk (JCM15949_07560).
* Uridine => UMP. ATP + Uridine <=> ADP + UMP (R00964, EC 2.7.1.48). Catalysed by uridine kinase: udk (JCM15949_16200).
* Uridine => UMP. UTP + Uridine <=> UDP + UMP (R00967). Catalysed by uridine kinase: udk.
* Uridine => UMP. GTP + Uridine <=> GDP + UMP (R00968, EC 2.7.1.48). Catalysed by uridine kinase: udk.
* Uridine => UMP. ITP + Uridine <=> IDP + UMP (R00970). Catalysed by uridine kinase: udk.
* Uridine => UMP. dGTP + Uridine <=> dGDP + UMP (R01880). Catalysed by uridine kinase: udk.
* Uridine => UMP. dTTP + Uridine <=> dTDP + UMP (R02097). Catalysed by uridine kinase: udk.
* Uridine => UMP. dCTP + Uridine <=> dCDP + UMP (R02327). Catalysed by uridine kinase: udk.
* Uridine => UMP. dUTP + Uridine <=> dUDP + UMP (R02332). Catalysed by uridine kinase: udk.
* dUMP => dUDP. ATP + dUMP <=> ADP + dUDP (R02098, EC 2.7.4.9). Catalysed by dTMP kinase: tmk.
* Cytidine => CMP. ATP + Cytidine <=> ADP + CMP (R00513, EC 2.7.1.48). Catalysed by uridine kinase: udk.
* Cytidine => CMP. UTP + Cytidine <=> UDP + CMP (R00516). Catalysed by uridine kinase: udk.
* Cytidine => CMP. GTP + Cytidine <=> GDP + CMP (R00517, EC 2.7.1.48). Catalysed by uridine kinase: udk.
* Cytidine => CMP. dATP + Cytidine <=> dADP + CMP (R01548). Catalysed by uridine kinase: udk.
* Cytidine => CMP. dGTP + Cytidine <=> dGDP + CMP (R02091). Catalysed by uridine kinase: udk.
* Cytidine => CMP. dCTP + Cytidine <=> dCDP + CMP (R02371). Catalysed by uridine kinase: udk.
* Cytidine => CMP. dUTP + Cytidine <=> dUDP + CMP (R02372). Catalysed by uridine kinase: udk.
